A KEGG organism pathway
Organism: Pseudomonas fluorescens SBW25 (Prokaryotes > Bacteria > other Gammaproteobacteria > Pseudomonas)
Projected from a reference pathway through KEGG orthologs, so not all of it need apply to this organism.

[Genes]
  PFLU_3261: Putative arginase [K01476; EC 3.5.3.1]
  PFLU_0811: Putative ornithine decarboxylase [K01581; EC 4.1.1.17]
  petA (PFLU_0841): Ubiquinol-cytochrome c reductase iron-sulfur subunit (EC [K00411; EC 7.1.1.8]

The pathway described above: Efferocytosis - Pseudomonas fluorescens SBW25
KEGG pathway pfs04148
Class: Cellular Processes > Transport and catabolism
